One subsystem of EMBL GEMs Psychroflexus salarius DSM 25661, a genome-scale metabolic model of Psychroflexus salarius DSM 25661: 17 reactions and 19 genes.
The model file names no subsystems; reactions are grouped by the subsystem or pathway that their identifiers have in BiGG, VMH, KEGG or MetaCyc, so a group may be only a fragment of its pathway.

1. Alcohol dehydrogenase (ethanol, NADP), EC 1.1.1.1, 1.1.1.184, 1.1.1.2
   Ethanol + NADP+ <-> Acetaldehyde + H+ + NADPH  (cytosol)
   Genes: WP_073190548.1 or WP_073191433.1

2. Enolase, EC 4.2.1.11
   D-Glycerate 2-phosphate <-> H2O + Phosphoenolpyruvate  (cytosol)
   Genes: WP_073192287.1

3. Pyruvate kinase, EC 2.7.1.40
   ADP + H+ + Phosphoenolpyruvate -> ATP + Pyruvate  (cytosol)
   Genes: WP_073192896.1 or WP_073192899.1

4. Glucose 6 phosphate isomerase, EC 5.3.1.9
   Beta D glucose 6 phosphate <-> D-Fructose 6-phosphate  (cytosol)

5. Phosphofructokinase, EC 2.7.1.11
   ATP + D-Fructose 6-phosphate -> ADP + D-Fructose 1,6-bisphosphate + H+  (cytosol)
   Genes: WP_073191237.1

6. Fructose-bisphosphate aldolase, EC 4.1.2.13
   D-Fructose 1,6-bisphosphate <-> Dihydroxyacetone phosphate + Glyceraldehyde 3-phosphate  (cytosol)
   Genes: WP_073193051.1

7. Triose-phosphate isomerase, EC 5.3.1.1
   Dihydroxyacetone phosphate <-> Glyceraldehyde 3-phosphate  (cytosol)
   Genes: WP_073190318.1 or WP_073192586.1

8. Glyceraldehyde-3-phosphate dehydrogenase, EC 1.2.1.59
   Glyceraldehyde 3-phosphate + NAD+ + Phosphate <-> 3-Phospho-D-glyceroyl phosphate + H+ + NADH  (cytosol)
   Genes: WP_073190251.1 or WP_073191234.1 or WP_073193097.1

9. Phosphoglycerate kinase, EC 2.7.2.3
   3-Phospho-D-glycerate + ATP <-> 3-Phospho-D-glyceroyl phosphate + ADP  (cytosol)
   Genes: WP_073192586.1

10. Fructose-bisphosphatase, EC 3.1.3.11
   D-Fructose 1,6-bisphosphate + H2O -> D-Fructose 6-phosphate + Phosphate  (cytosol)
   Genes: WP_073193481.1

11. Glucose-6-phosphate isomerase, EC 5.3.1.9
   D-Glucose 6-phosphate <-> D-Fructose 6-phosphate  (cytosol)
   Genes: WP_073191227.1

12. Hexokinase (D-glucose:ATP), EC 2.7.1.2
   ATP + D-Glucose -> ADP + D-Glucose 6-phosphate + H+  (cytosol)

13. PEPCK re, EC 4.1.1.32
   GTP + Oxaloacetate -> CO2 + GDP + Phosphoenolpyruvate  (cytosol)
   Genes: WP_073193164.1

14. Phosphoglycerate mutase, EC 5.4.2.12
   D-Glycerate 2-phosphate <-> 3-Phospho-D-glycerate  (cytosol)
   Genes: WP_073191128.1 or WP_073192019.1

15. Glycogen phosphorylase
   Glycogen + Phosphate -> D-Glucose 1-phosphate  (cytosol)

16. Glucose-1-phosphate adenylyltransferase, EC 2.7.7.27
   ATP + D-Glucose 1-phosphate + H+ -> ADPglucose + Diphosphate  (cytosol)

17. Glycogen synthase (ADPGlc), EC 2.4.1.21
   ADPglucose -> ADP + Glycogen + H+  (cytosol)
   Genes: WP_073191291.1 or WP_073192791.1

Subsystem: Glycolysis / Gluconeogenesis